HuR (ELAVL1) binds and stabilizes mRNA

Organism: Rattus norvegicus
Source: Reactome R-RNO-450520; GO: regulation of mRNA stability (GO:0043488)

Inferred computationally, by protein orthology, from the curated human pathway; names of forms and residue numbers follow that pathway's proteins.

PMID: 16391004, 14976220, 18285462, 17392515, 12440953, 12704645

Part of: Regulation of mRNA stability by proteins that bind AU-rich elements

Steps in order:

1. PKCalpha phosphorylates HuR
2 ATP + ELAVL1 -> phospho-Elavl1 {O-phospho-L-serine at 158, O-phospho-L-serine at 221} + 2 ADP
Compartment: nucleoplasm
Catalyst: PRKCA, calcium,diacylglycerol-dependent serine/threonine kinase activity (EC 2.7.11.13)
PMID: 17392515
Next: step 2

2. p-S158,221-HuR binds mRNA
mRNA Transcript Targeted by HuR Phosphorylated on Ser158 and Ser318. + phospho-Elavl1 {O-phospho-L-serine at 158, O-phospho-L-serine at 221} -> HuR with phosphoserine221 and phosphoserine158:mRNA Complex
Compartment: nucleoplasm
Where:
  HuR with phosphoserine221 and phosphoserine158:mRNA Complex = complex of mRNA Transcript Targeted by HuR Phosphorylated on Ser158 and Ser318., phospho-Elavl1 {O-phospho-L-serine at 158, O-phospho-L-serine at 221}
PMID: 17392515
Next: step 6

3. PKCdelta phosphorylates HuR
2 ATP + ELAVL1 -> phospho-Elavl1 {O-phospho-L-serine at 221, O-phospho-L-serine at 318} + 2 ADP
Compartment: nucleoplasm
Catalyst: PRKCD(1-676) (Prkcd), diacylglycerol-dependent, calcium-independent serine/threonine kinase activity (EC 2.7.11.13)
PMID: 18285462
Next: step 4

4. p-S318,221-HuR binds mRNA
mRNA Transcript Targeted by HuR Phosphorylated on Ser221 and Ser318 + phospho-Elavl1 {O-phospho-L-serine at 221, O-phospho-L-serine at 318} -> HuR with phosphoserine221 and phosphoserine318:mRNA Complex
Compartment: nucleoplasm
Where:
  HuR with phosphoserine221 and phosphoserine318:mRNA Complex = complex of mRNA Transcript Targeted by HuR Phosphorylated on Ser221 and Ser318, phospho-Elavl1 {O-phospho-L-serine at 221, O-phospho-L-serine at 318}
PMID: 18285462, 20086103
Next: step 6

5. HuR binds mRNAs in the nucleus
mRNA Transcript Targeted by HuR with Unknown Phosphorylation + ELAVL1 -> HuR with Unknown Phosphorylation: mRNA Complex
Compartment: nucleoplasm
Where:
  HuR with Unknown Phosphorylation: mRNA Complex = complex of mRNA Transcript Targeted by HuR with Unknown Phosphorylation, ELAVL1
PMID: 11018049, 14981256, 17517897, 16484227, 11834731
Next: step 6

6. HuR binds the CRM1 nuclear export machinery
SET + ANP32A + phospho-Tnfsf13 + XPO1 + NUP214 + HuR:mRNA complexes -> HuR:APRIL:pp32:SET(SETalpha):Nup214(SETbeta):CRM1
Compartment: nucleoplasm
Where:
  phospho-Tnfsf13: with O-phospho-L-threonine at 243
  HuR:mRNA complexes = any of HuR with Unknown Phosphorylation: mRNA Complex, HuR with phosphoserine221 and phosphoserine158:mRNA Complex, HuR with phosphoserine221 and phosphoserine318:mRNA Complex
  HuR:APRIL:pp32:SET(SETalpha):Nup214(SETbeta):CRM1 = complex of SET, ANP32A, phospho-Tnfsf13, XPO1, NUP214, HuR:mRNA complexes
PMID: 11018049, 17178712, 19130553
Next: step 7

7. HuR:mRNA complex translocates from the nucleus to the cytosol
HuR:APRIL:pp32:SET(SETalpha):Nup214(SETbeta):CRM1 [nucleoplasm] -> phospho-Tnfsf13 [cytosol] + HuR:mRNA Complex [cytosol]
Where:
  HuR:mRNA Complex = any of HuR with Unknown Phosphorylation: mRNA Complex, HuR with phosphoserine221 and phosphoserine158:mRNA Complex, HuR with phosphoserine221 and phosphoserine318:mRNA Complex
PMID: 15257295, 17178712, 19130553

Members (8): Anp32a, Elavl1, Nup214, Prkca, Prkcd, Set, Tnfsf13, Xpo1